Pathway: Bacterial secretion system - Roseovarius sp. AK1035
KEGG pathway rok03070
Organism: Roseovarius sp. AK1035 (Prokaryotes > Bacteria > Alphaproteobacteria > Roseovarius)
The steps and any description are KEGG's general ones. This genome's genes are matched to them by orthology.
Class: Environmental Information Processing > Membrane transport

Genes:
  RAK1035_2784: Type I secretion outer membrane protein, TolC precursor [K12340]
  RAK1035_3670: Protein-export membrane protein SecD [K12257]
  RAK1035_2626: Preprotein translocase subunit SecE [K03073]
  RAK1035_3054: Preprotein translocase subunit SecG [K03075]
  RAK1035_1217: Preprotein translocase secY subunit [K03076]
  RAK1035_3671: Preprotein translocase subunit YajC [K03210]
  RAK1035_1357: Inner membrane protein translocase component YidC, long form [K03217]
  RAK1035_1308: Protein export cytoplasm protein SecA ATPase RNA helicase [K03070; EC 7.4.2.8]
  RAK1035_2498: Signal recognition particle receptor protein FtsY (alpha subunit) [K03110]
  RAK1035_1126: Export cytoplasm chaperone protein, SecB [K03071]
  RAK1035_0856: Signal recognition particle, subunit Ffh SRP54 [K03106; EC 3.6.5.4]
  RAK1035_3166: Twin-arginine translocation protein TatA [K03116]
  RAK1035_3165: Twin-arginine translocation protein TatB [K03117]
  RAK1035_3164: Twin-arginine translocation protein TatC [K03118]
  RAK1035_4017: Major pilus subunit of type IV secretion complex, VirB2 [K03197]
  RAK1035_4013: Minor pilin of type IV secretion complex, VirB5 [K03200]
  RAK1035_4011: Outer membrane and periplasm component, has secretin-like domain, VirB9 [K03204]
  RAK1035_4006: Inner membrane protein of type IV secretion of T-DNA complex, VirB6 [K03201]
  RAK1035_4012: Inner membrane protein forms channel for type IV secretion of T-DNA complex (VirB8) [K03203]
  RAK1035_4010: Inner membrane protein forms channel for type IV secretion of T-DNA complex (VirB10) [K03195]
  RAK1035_4015: ATPase [K03199; EC 7.4.2.8]
  RAK1035_4009: ATPase [K03196; EC 7.4.2.8]
  RAK1035_4001: Coupling protein VirD4, ATPase required for T-DNA transfer [K03205; EC 7.4.2.8]
